Menaquinone biosynthesis in Fastidiosipila sanguinis CCUG 47711

Genome GCF_002998295.1 (Clostridia); 3 of 12 orthologous groups present.

- MenH, 2-succinyl-6-hydroxy-2,4-cyclohexadiene-1-carboxylate synthase (COG0596; EC 4.2.99.20): C5Q98_RS00395 (WP_106011767.1, 312 aa)
  5-enolpyruvoyl-6-hydroxy-2-succinyl-cyclohex-3-ene-1-carboxylate = (1R,6R)-6-hydroxy-2-succinyl-cyclohexa-2,4-diene-1-carboxylate + pyruvate
- Add, 6-amino-6-deoxyfutalosine deaminase (COG1816; EC 3.5.4.40): C5Q98_RS02260 (WP_106012112.1, 338 aa)
  6-amino-6-deoxyfutalosine + H2O + H(+) = futalosine + NH4(+)
- MtnN, Futalosine hydrolase (COG0775; EC 3.2.2.26): C5Q98_RS00175 (WP_106011728.1, 317 aa), C5Q98_RS02045 (WP_106012072.1, 225 aa)
  futalosine + H2O = dehypoxanthine futalosine + hypoxanthine
Not found in this genome: MenF (COG1169), MenD (COG1165), MenC (COG1441), MenE/FadK (COG0318), MenB (COG0447), FadM (COG0824), MenA (COG1575), MqnA (COG1427), MqnD (COG2107)
